Organism: Beta vulgaris subsp. vulgaris
Source: MapMan bin assignment (MapMan store resource 534)

Plastidial protease (2):
bv2_023530_hefh, bv5_109720_qpta

Plastidial inner envelope protease (1):
bv4_071140_aprk

Carboxy-terminal processing peptidase (3):
bv3_061140_ohnd, bv3_069670_rpto, bv_003960_xsms

Plastidic signal peptidase (2):
bv8_196570_mewk, bv_014240_juxw

Stromal processing peptidase (1):
bv5_121230_zpqc

MapMan bin: Protein modification > targeting peptide maturation > plastid
Identifier: 18.11.3
Parent bin: Protein modification > targeting peptide maturation
Child terms with annotated genes: Protein modification > targeting peptide maturation > plastid > plastidial protease (EGY) (2); Protein modification > targeting peptide maturation > plastid > plastidial inner envelope protease (AraSP) (1); Protein modification > targeting peptide maturation > plastid > carboxy-terminal processing peptidase (CtpA) (3); Protein modification > targeting peptide maturation > plastid > plastidic signal peptidase (PLSP/TPP) (2); Protein modification > targeting peptide maturation > plastid > stromal processing peptidase (SPP) (1)
